L-cysteine biosynthesis in Pediococcus argentinicus

Class: Amino-acid biosynthesis. Proteins placed by automatic annotation (unreviewed entries).

Sub-pathway: L-cysteine from L-serine
Step 1 of 2: serine O-acetyltransferase (EC 2.3.1.30). Genes: IV88_GL001718 (A0A0R2NJE1)
  L-serine + acetyl-CoA = O-acetyl-L-serine + CoA [RHEA:24560]
